A KEGG organism pathway
Organism: Streptomyces pactum (Prokaryotes > Bacteria > Actinomycetota > Streptomyces)
Projected from a reference pathway through KEGG orthologs, so not all of it need apply to this organism.

Reaction sequence 1 (genes listed for only part of it)
(1) D-Glucose 1-phosphate => dTDP-glucose. dTTP + D-Glucose 1-phosphate <=> Diphosphate + dTDP-glucose (R02328, EC 2.7.7.24). Catalysed by glucose-1-phosphate thymidylyltransferase: B1H29_00605, B1H29_04370, B1H29_36455.
(2) dTDP-glucose => dTDP-4-oxo-6-deoxy-D-glucose. dTDP-glucose <=> dTDP-4-oxo-6-deoxy-D-glucose + H2O (R06513, EC 4.2.1.46). Catalysed by dTDP-glucose 4,6-dehydratase: B1H29_00710, B1H29_03180, B1H29_04365, B1H29_07495, B1H29_34105, B1H29_36350.
(3) dTDP-4-oxo-6-deoxy-D-glucose => dTDP-4-dehydro-beta-L-rhamnose. Reaction R06514. No gene is listed for this step.
(4) dTDP-4-dehydro-beta-L-rhamnose => dTDP-L-rhamnose. Reaction R02777. No gene is listed for this step.

Further reactions
- D-Glucose 1-phosphate <=> D-Glucose 6-phosphate (R08639, EC 5.4.2.2). Catalysed by phosphoglucomutase: B1H29_34485.
- D-Glucose 6-phosphate <=> 1D-myo-Inositol 3-phosphate (R07324, EC 5.5.1.4). Catalysed by myo-inositol-1-phosphate synthase: B1H29_06220, B1H29_18700.
- 1D-myo-Inositol 3-phosphate => myo-Inositol. 1D-myo-Inositol 3-phosphate + H2O <=> myo-Inositol + Orthophosphate (R01187, EC 3.1.3.25). Catalysed by myo-inositol-1(or 4)-monophosphatase: B1H29_09500.
- myo-Inositol => 2,4,6/3,5-Pentahydroxycyclohexanone. myo-Inositol + NAD+ <=> 2,4,6/3,5-Pentahydroxycyclohexanone + NADH + H+ (R01183, EC 1.1.1.18). Catalysed by myo-inositol 2-dehydrogenase / D-chiro-inositol 1-dehydrogenase: B1H29_05110, B1H29_07125, B1H29_33475.
- D-Glucose => D-Glucose 6-phosphate. ATP + D-Glucose <=> ADP + D-Glucose 6-phosphate (R00299, EC 2.7.1.2). Catalysed by glucokinase: B1H29_03820, B1H29_04445, B1H29_07100, B1H29_20615, B1H29_26720, B1H29_32535.

Compounds on the reference map, across all species
D-Glucose; D-Glucose 6-phosphate; D-Glucose 1-phosphate; myo-Inositol; Streptomycin; dTDP-4-dehydro-beta-L-rhamnose; 2,4,6/3,5-Pentahydroxycyclohexanone; dTDP-glucose; Streptidine 6-phosphate; Streptomycin 6-phosphate; 1-Amino-1-deoxy-scyllo-inositol; Dihydrostreptomycin 6-phosphate; 1-Amino-1-deoxy-scyllo-inositol 4-phosphate; 1-Guanidino-1-deoxy-scyllo-inositol 4-phosphate; 1D-1-Guanidino-3-amino-1,3-dideoxy-scyllo-inositol; dTDP-L-rhamnose; dTDP-L-dihydrostreptose; 1D-myo-Inositol 3-phosphate; 1-Guanidino-1-deoxy-scyllo-inositol; 1D-1-Guanidino-1-deoxy-3-dehydro-scyllo-inositol; O-(1->4)-alpha-L-Dihydrostreptosyl-streptidine 6-phosphate; NDP-N-methyl-L-glucosamine; N1-Amidinostreptamine 6-phosphate; dTDP-4-oxo-6-deoxy-D-glucose

This pathway is Streptomycin biosynthesis - Streptomyces pactum.
KEGG pathway spac00521
Class: Metabolism > Biosynthesis of other secondary metabolites

Streptomycin is an aminocyclitol-aminoglycoside antibiotic produced by Streptomyces griseus. Streptomycin consists of aminocyclitol (streptidine), 6-deoxyhexose (streptose), and N-methyl-L-glucosamine moieties, which are formed by independent biosynthetic pathways. All of the moieties are derived from D-glucose. The streptidine moiety is synthesized via myo-inositol, which is then oxidized at C-1 and transaminated to give scyllo-inosamine. After phosphorylation, the compound is transamidinated by arginine. The same procedure is repeated at the C-3 position. The streptose moiety is made from D-glucose via a dTDP-glucose pathway. The exact biosynthetic route for the N-methyl-L-glucosamine moiety is unknown, though the biosynthetic gene cluster have been proposed.

Related pathways
- Polyketide sugar unit biosynthesis
